Amino sugar and nucleotide sugar metabolism - Methylophaga frappieri
KEGG pathway mec00520
Organism: Methylophaga frappieri (Prokaryotes > Bacteria > other Gammaproteobacteria > Methylophaga)
The steps and any description are KEGG's general ones. This genome's genes are matched to them by orthology.
Class: Metabolism > Carbohydrate metabolism

UDP-MurNAc biosynthesis, Fru-6P => UDP-MurNAc (module M00995, complete in this genome)
1) D-Fructose 6-phosphate => D-Glucosamine 6-phosphate. L-Glutamine + D-Fructose 6-phosphate <=> L-Glutamate + D-Glucosamine 6-phosphate (R00768, EC 2.6.1.16). Catalysed by glutamine---fructose-6-phosphate transaminase (isomerizing): Q7C_744.
2) D-Glucosamine 6-phosphate <=> alpha-D-Glucosamine 1-phosphate. alpha-D-Glucosamine 1-phosphate <=> D-Glucosamine 6-phosphate (R02060, EC 5.4.2.10). Catalysed by phosphoglucosamine mutase: Q7C_1216.
3) alpha-D-Glucosamine 1-phosphate => N-Acetyl-alpha-D-glucosamine 1-phosphate. Acetyl-CoA + alpha-D-Glucosamine 1-phosphate <=> CoA + N-Acetyl-alpha-D-glucosamine 1-phosphate (R05332, EC 2.3.1.157). Catalysed by bifunctional UDP-N-acetylglucosamine pyrophosphorylase / glucosamine-1-phosphate N-acetyltransferase: Q7C_1909.
4) N-Acetyl-alpha-D-glucosamine 1-phosphate => UDP-N-acetyl-alpha-D-glucosamine. UTP + N-Acetyl-alpha-D-glucosamine 1-phosphate <=> Diphosphate + UDP-N-acetyl-alpha-D-glucosamine (R00416, EC 2.7.7.23). Catalysed by bifunctional UDP-N-acetylglucosamine pyrophosphorylase / glucosamine-1-phosphate N-acetyltransferase: Q7C_1909.
5) UDP-N-acetyl-alpha-D-glucosamine => UDP-N-acetyl-3-(1-carboxyvinyl)-D-glucosamine. Phosphoenolpyruvate + UDP-N-acetyl-alpha-D-glucosamine <=> UDP-N-acetyl-3-(1-carboxyvinyl)-D-glucosamine + Orthophosphate (R00660, EC 2.5.1.7). Catalysed by UDP-N-acetylglucosamine 1-carboxyvinyltransferase: Q7C_1640.
6) UDP-N-acetyl-3-(1-carboxyvinyl)-D-glucosamine => UDP-N-acetylmuramate. UDP-N-acetylmuramate + NAD+ <=> UDP-N-acetyl-3-(1-carboxyvinyl)-D-glucosamine + NADH + H+ (R03191, EC 1.3.1.98). Catalysed by UDP-N-acetylmuramate dehydrogenase: Q7C_867. Alternatively: UDP-N-acetylmuramate + NADP+ <=> UDP-N-acetyl-3-(1-carboxyvinyl)-D-glucosamine + NADPH + H+ (R03192, EC 1.3.1.98). Catalysed by UDP-N-acetylmuramate dehydrogenase: Q7C_867.

UDP-MurNAc biosynthesis, anhMurNAc => UDP-MurNAc (module M00996, complete in this genome)
1) 1,6-Anhydro-N-acetyl-beta-muramate => N-Acetylmuramic acid 6-phosphate. ATP + 1,6-Anhydro-N-acetyl-beta-muramate + H2O <=> ADP + N-Acetylmuramic acid 6-phosphate (R12755, EC 2.7.1.170). Catalysed by anhydro-N-acetylmuramic acid kinase: Q7C_1000.
2) N-Acetylmuramic acid 6-phosphate => N-Acetylmuramate. N-Acetylmuramic acid 6-phosphate + H2O <=> N-Acetylmuramate + Orthophosphate (R11785, EC 3.1.3.105). Catalysed by N-acetyl-D-muramate 6-phosphate phosphatase: Q7C_986.
3) N-Acetylmuramate => N-Acetylmuramic acid alpha-1-phosphate. N-Acetylmuramate + ATP <=> N-Acetylmuramic acid alpha-1-phosphate + ADP (R11024, EC 2.7.1.221). Catalysed by N-acetylmuramate 1-kinase: Q7C_2663.
4) N-Acetylmuramic acid alpha-1-phosphate => UDP-N-acetylmuramate. N-Acetylmuramic acid alpha-1-phosphate + UTP <=> UDP-N-acetylmuramate + Diphosphate (R11025, EC 2.7.7.99). Catalysed by N-acetyl-alpha-D-muramate 1-phosphate uridylyltransferase: Q7C_2662.

UDP-Glc biosynthesis, Glc => UDP-Glc (module M00549, complete in this genome)
1) alpha-D-Glucose => alpha-D-Glucose 6-phosphate. ATP + alpha-D-Glucose <=> ADP + alpha-D-Glucose 6-phosphate (R01786, EC 2.7.1.2). Catalysed by glucokinase: Q7C_1279.
2) alpha-D-Glucose 6-phosphate <=> D-Glucose 1-phosphate. D-Glucose 1-phosphate <=> alpha-D-Glucose 6-phosphate (R00959, EC 5.4.2.2). Catalysed by phosphoglucomutase: Q7C_2666; phosphomannomutase / phosphoglucomutase: Q7C_2284.
3) D-Glucose 1-phosphate <=> UDP-glucose. UTP + D-Glucose 1-phosphate <=> Diphosphate + UDP-glucose (R00289, EC 2.7.7.9). Catalysed by UTP--glucose-1-phosphate uridylyltransferase: Q7C_405.

GDP-Man biosynthesis, Fru-6P => GDP-Man (module M01000, complete in this genome)
1) D-Fructose 6-phosphate <=> D-Mannose 6-phosphate. D-Mannose 6-phosphate <=> D-Fructose 6-phosphate (R00772, EC 5.3.1.8). Catalysed by mannose-1-phosphate guanylyltransferase / mannose-6-phosphate isomerase: Q7C_2288.
2) D-Mannose 6-phosphate <=> D-Mannose 1-phosphate (R01818, EC 5.4.2.8). Catalysed by phosphomannomutase: Q7C_729; phosphomannomutase / phosphoglucomutase: Q7C_2284.
3) D-Mannose 1-phosphate <=> GDP-mannose. GTP + D-Mannose 1-phosphate <=> Diphosphate + GDP-mannose (R00885, EC 2.7.7.13). Catalysed by mannose-1-phosphate guanylyltransferase / mannose-6-phosphate isomerase: Q7C_2288.

Further reactions
* UDP-glucose => UDP-glucuronate. UDP-glucose + H2O + 2 NAD+ <=> UDP-glucuronate + 2 NADH + 2 H+ (R00286, EC 1.1.1.22). Catalysed by UDPglucose 6-dehydrogenase: Q7C_743.
* N-Acetyl-D-glucosamine => N-Acetyl-alpha-D-glucosamine 1-phosphate. N-Acetyl-D-glucosamine + ATP <=> N-Acetyl-alpha-D-glucosamine 1-phosphate + ADP (R08968, EC 2.7.1.162, 2.7.1.-). Catalysed by N-acetylmuramate 1-kinase: Q7C_2663.
* Chitobiose => N-Acetyl-D-glucosamine. Chitobiose + H2O <=> 2 N-Acetyl-D-glucosamine (R00022, EC 3.2.1.52). Catalysed by beta-N-acetylhexosaminidase: Q7C_296.
* alpha-D-Glucose 6-phosphate <=> beta-D-Fructose 6-phosphate (R02740, EC 5.3.1.9). Catalysed by glucose-6-phosphate isomerase: Q7C_1005.
* alpha-D-Glucose 6-phosphate <=> D-Fructose 6-phosphate (R13199, EC 5.3.1.9). Catalysed by glucose-6-phosphate isomerase: Q7C_1005.
* D-Glucose 1-phosphate <=> ADP-glucose. ATP + D-Glucose 1-phosphate <=> Diphosphate + ADP-glucose (R00948, EC 2.7.7.27). Catalysed by glucose-1-phosphate adenylyltransferase: Q7C_1003.
* D-Mannose => D-Mannose 6-phosphate. Protein N(pi)-phospho-L-histidine + D-Mannose <=> Protein histidine + D-Mannose 6-phosphate (R02630, EC 2.7.1.191). Catalysed by mannose PTS system EIIA component: Q7C_1699.
* D-Fructose => D-Fructose 6-phosphate. ATP + D-Fructose <=> ADP + D-Fructose 6-phosphate (R00760, EC 2.7.1.4). Catalysed by fructokinase: Q7C_245.

Other genes on the map
* Q7C_2294: GDP-mannose 4,6 dehydratase [K01711; EC 4.2.1.47]
* Q7C_2300: GDP-mannose 4,6 dehydratase [K01711; EC 4.2.1.47]
* Q7C_2301: UDP-glucose 4-epimerase [K22252; EC 1.1.1.135]
* Q7C_2025: Putative flavodoxin oxidoreductase() [K00523; EC 1.17.1.1]

Compounds on the reference map, across all species
UDP-glucose; D-Glucose; UDP-N-acetyl-alpha-D-glucosamine; UDP-alpha-D-galactose; D-Fructose 6-phosphate; D-Fructose; GDP-mannose; D-Glucose 1-phosphate; CMP-N-acetylneuraminate; N-Acetyl-D-glucosamine; D-Mannose; UDP-glucuronate; D-Xylose; UDP-D-xylose; D-Glucuronate; UDP-N-acetyl-D-galactosamine; D-Arabinose; L-Arabinose; alpha-D-Glucose; N-Acetylneuraminate; D-Mannose 6-phosphate; GDP-L-fucose; D-Glucosamine; D-Galacturonate; D-Glucosamine 6-phosphate; N-Acetyl-D-glucosamine 6-phosphate; GDP-glucose; alpha-D-Galactose 1-phosphate; Chitin; ADP-glucose; CDP-glucose; UDP-D-galacturonate; D-Mannose 1-phosphate; N-Acetyl-D-mannosamine; alpha-D-Glucose 6-phosphate; Pectin; Chitosan; UDP-L-arabinose; GDP-D-mannuronate; alpha-D-Galactose; Ferricytochrome b5; Ferrocytochrome b5; L-Fucose; UDP-N-acetylmuramate; N-Acetyl-D-galactosamine; UDP-N-acetyl-D-mannosamine; CDP-4-dehydro-6-deoxy-D-glucose; GDP-4-dehydro-6-deoxy-D-mannose; UDP-apiose; Chitobiose; CDP-abequose; UDP-L-rhamnose; GDP-L-galactose; 1,4-beta-D-Xylan; Arabinan; N-Acetylmuramate; GDP-6-deoxy-D-talose; L-Fucose 1-phosphate; GDP-6-deoxy-D-mannose; N-Glycoloyl-neuraminate; CDP-3,6-dideoxy-D-glucose; CDP-3,6-dideoxy-D-mannose; CMP-N-glycoloylneuraminate; UDP-alpha-D-galactofuranose; beta-L-Arabinose 1-phosphate; 1-Phospho-alpha-D-galacturonate; UDP-4-dehydro-6-deoxy-D-glucose; N-Acetyl-D-mannosamine 6-phosphate; CDP-4-dehydro-3,6-dideoxy-D-glucose; N-Acetyl-alpha-D-glucosamine 1-phosphate; UDP-N-acetyl-2-amino-2-deoxy-D-glucuronate; UDP-2-acetamido-4-dehydro-2,6-dideoxyglucose; UDP-2-acetamido-4-amino-2,4,6-trideoxy-alpha-D-glucose; UDP-N-acetyl-3-(1-carboxyvinyl)-D-glucosamine; D-Glucuronate 1-phosphate; D-Glucosaminide; alpha-D-Glucosamine 1-phosphate; UDP-N-acetyl-D-mannosaminouronate; N-Acetylneuraminate 9-phosphate; D-Galactosamine 6-phosphate; UDP-6-sulfoquinovose; UDP-N-acetyl-D-galactosaminuronic acid; GDP-L-gulose; UDP-L-Ara4N; UDP-L-Ara4FN; UDP-L-Ara4O; Undecaprenyl phosphate alpha-L-Ara4FN; Undecaprenyl phosphate alpha-L-Ara4N; alpha-D-Arabinopyranose 1-phosphate; N-Acetylmuramic acid 6-phosphate; GDP-D-arabinopyranose; CDP-4-dehydro-3,6-dideoxy-D-glucose epimer; CDP-ascarylose; UDP-4-keto-rhamnose; N-Acetyl-alpha-D-galactosamine 1-phosphate; UDP-L-arabinofuranose; UDP-2,3-diacetamido-2,3-dideoxy-alpha-D-glucuronate; UDP-2,3-diacetamido-2,3-dideoxy-alpha-D-mannuronate; 1,6-Anhydro-N-acetyl-beta-muramate; UDP-2-acetamido-2,6-dideoxy-beta-L-arabino-hexos-4-ulose; UDP-4-amino-4,6-dideoxy-N-acetyl-beta-L-altrosamine; UDP-2,4-bis(acetamido)-2,4,6-trideoxy-beta-L-altropyranose; 2,4-Bis(acetamido)-2,4,6-trideoxy-beta-L-altropyranose; Pseudaminic acid; CMP-pseudaminic acid; UDP-N,N'-diacetylbacillosamine; UDP-2-acetamido-3-amino-2,3-dideoxy-alpha-D-glucuronate; UDP-2-acetamido-2-deoxy-alpha-D-ribo-hex-3-uluronate; N,N'-Diacetyllegionaminate; CMP-N,N'-diacetyllegionaminate; 2,4-Diacetamido-2,4,6-trideoxy-D-mannopyranose; GDP-4-amino-4,6-dideoxy-alpha-D-mannose; GDP-4-acetamido-4,6-dideoxy-alpha-D-mannose; 3-Deoxy-D-glycero-D-galacto-non-2-ulopyranosonate; N-Acetylmuramic acid alpha-1-phosphate; 3-Deoxy-D-glycero-D-galacto-non-2-ulopyranosonate 9-phosphate; CMP-3-deoxy-D-glycero-D-galacto-non-2-ulopyranosonate; alpha-D-Galactosamine 1-phosphate

Modules complete in this genome
* UDP-Glc biosynthesis, Glc => UDP-Glc (M00549)
* UDP-GlcNAc biosynthesis, prokaryotes, Fru-6P => UDP-GlcNAc (M00909)
* UDP-MurNAc biosynthesis, Fru-6P => UDP-MurNAc (M00995)
* UDP-MurNAc biosynthesis, anhMurNAc => UDP-MurNAc (M00996)
* GDP-Man biosynthesis, Fru-6P => GDP-Man (M01000)

Related pathways
* Glycolysis / Gluconeogenesis; Pentose and glucuronate interconversions; Fructose and mannose metabolism; Galactose metabolism; Starch and sucrose metabolism; Polyketide sugar unit biosynthesis; Acarbose and validamycin biosynthesis; Lipopolysaccharide biosynthesis; Peptidoglycan biosynthesis
